L-proline biosynthesis in Caulobacter vibrioides CB15

Class: Amino-acid biosynthesis. Proteins placed by automatic annotation (unreviewed entries).

Sub-pathway: L-proline from L-glutamate 5-semialdehyde
Step 1 of 1: pyrroline-5-carboxylate reductase (EC 1.5.1.2). Genes: proC (CC_0494, Q9AAU9)
  L-proline + NADP(+) = (S)-1-pyrroline-5-carboxylate + NADPH + 2 H(+) [RHEA:14109]
  L-proline + NAD(+) = (S)-1-pyrroline-5-carboxylate + NADH + 2 H(+) [RHEA:14105]
